D-alanine biosynthesis in Vibrio qinghaiensis

Class: Amino-acid biosynthesis. Proteins placed by automatic annotation (unreviewed entries).

Sub-pathway: D-alanine from L-alanine
Step 1 of 1: alanine racemase (EC 5.1.1.1). Genes: alr (CCZ37_01290, A0A223MUU8)
  L-alanine = D-alanine [RHEA:20249]
